# Solute transport > primary active transport > V-type ATPase complex > membrane V0 subcomplex

Organism: Dioscorea dumetorum
Source: MapMan bin assignment (PLAZA 5.0)

Solute transport > primary active transport > V-type ATPase complex > membrane V0 subcomplex > subunit a (4):
DDU102G0167 DDU613G0184 DDU180G0002 DDU252G0022

Solute transport > primary active transport > V-type ATPase complex > membrane V0 subcomplex > subunit c (16):
DDU002G0266 DDU114G0010 DDU314G0322 DDU445G0015 DDU494G0011 DDU556G1421 DDU613G0030 DDU637G0107 DDU729G0006 DDU730G0005 DDU739G0200 DDU812G0010 DDU819G0001 DDU848G0022 DDU903G0005 DDU906G0017

Solute transport > primary active transport > V-type ATPase complex > membrane V0 subcomplex > subunit d (1):
DDU613G0251

Solute transport > primary active transport > V-type ATPase complex > membrane V0 subcomplex > subunit e (2):
- DDU637G0098
- DDU640G0002

Identifier: 24.1.1.1
Parent bin: Solute transport > primary active transport > V-type ATPase complex
Child terms with annotated genes: Solute transport > primary active transport > V-type ATPase complex > membrane V0 subcomplex > subunit a (4); Solute transport > primary active transport > V-type ATPase complex > membrane V0 subcomplex > subunit c (16); Solute transport > primary active transport > V-type ATPase complex > membrane V0 subcomplex > subunit d (1); Solute transport > primary active transport > V-type ATPase complex > membrane V0 subcomplex > subunit e (2)
